A KEGG organism pathway
Organism: Pongo pygmaeus (Bornean orangutan) (Eukaryotes > Animals > Mammals > Primates)
Genes are placed on KEGG's reference pathway by orthology. The organism may not use every step.

Reaction sequence 1
1. Ammonia => Carbamoyl phosphate. 2 ATP + Ammonia + CO2 + H2O <=> 2 ADP + Orthophosphate + Carbamoyl phosphate (R00149, EC 6.3.4.16). Catalysed by carbamoyl-phosphate synthase (ammonia): CPS1 (129031297).
2. Carbamoyl phosphate + L-Ornithine => L-Citrulline. Carbamoyl phosphate + L-Ornithine <=> Orthophosphate + L-Citrulline (R01398, EC 2.1.3.3). Catalysed by ornithine carbamoyltransferase: OTC (129024841).
3. L-Citrulline + L-Aspartate => N-(L-Arginino)succinate. ATP + L-Citrulline + L-Aspartate <=> AMP + Diphosphate + N-(L-Arginino)succinate (R01954, EC 6.3.4.5). Catalysed by argininosuccinate synthase: ASS1 (129043946).
4. N-(L-Arginino)succinate => L-Arginine + Fumarate. N-(L-Arginino)succinate <=> Fumarate + L-Arginine (R01086, EC 4.3.2.1). Catalysed by argininosuccinate lyase: ASL (129040499).
5. L-Arginine => L-Ornithine + Urea. L-Arginine + H2O <=> L-Ornithine + Urea (R00551, EC 3.5.3.1). Catalysed by arginase: ARG2 (129012206), ARG1 (129038353).

Reaction sequence 2 (genes listed for only part of it)
1. Ammonia => L-Glutamine. ATP + L-Glutamate + Ammonia <=> ADP + Orthophosphate + L-Glutamine (R00253, EC 6.3.1.2). Catalysed by glutamine synthetase: GLUL (129011824).
2. L-Glutamine => Carbamoyl phosphate. 2 ATP + L-Glutamine + HCO3- + H2O <=> 2 ADP + Orthophosphate + L-Glutamate + Carbamoyl phosphate (R00575, EC 6.3.5.5). Catalysed by carbamoyl-phosphate synthase / aspartate carbamoyltransferase / dihydroorotase: CAD (129030588).
3. Carbamoyl phosphate => L-Citrulline. Reaction R01398 (OTC), as in step 2 of reaction sequence 1.
4. L-Citrulline => N-(L-Arginino)succinate. Reaction R01954 (ASS1), as in step 3 of reaction sequence 1.
5. N-(L-Arginino)succinate => L-Arginine. Reaction R01086 (ASL), as in step 4 of reaction sequence 1.
6. L-Arginine => CO2 + Ammonia. Reaction R13308. No gene is listed for this step.

Further reactions
- L-Glutamate => N-Acetyl-L-glutamate. Acetyl-CoA + L-Glutamate <=> CoA + N-Acetyl-L-glutamate (R00259, EC 2.3.1.1). Catalysed by N-acetylglutamate synthase: NAGS (129017339).
- N-Acetylornithine => L-Ornithine. N-Acetylornithine + H2O <=> Acetate + L-Ornithine (R00669, EC 3.5.1.14). Catalysed by aminoacylase: ACY1 (129034121).
- L-Glutamate <=> Ammonia. L-Glutamate + NAD+ + H2O <=> 2-Oxoglutarate + Ammonia + NADH + H+ (R00243, EC 1.4.1.3). Catalysed by glutamate dehydrogenase (NAD(P)+): GLUD1 (129006534), GLUD2 (129025450), 129025709, 129025861, 129025862, 129040674.
- L-Glutamate <=> Ammonia. L-Glutamate + NADP+ + H2O <=> 2-Oxoglutarate + Ammonia + NADPH + H+ (R00248, EC 1.4.1.3). Catalysed by glutamate dehydrogenase (NAD(P)+): GLUD1, GLUD2, 129025709, 129025861, 129025862, 129040674.
- L-Arginine <=> L-Citrulline. 2 L-Arginine + 4 Oxygen + 3 NADPH + 3 H+ <=> 2 Nitric oxide + 2 L-Citrulline + 3 NADP+ + 4 H2O (R00557, EC 1.14.13.39). Catalysed by nitric-oxide synthase, brain: NOS1 (129010490); nitric-oxide synthase, inducible: NOS2 (129018293); nitric-oxide synthase, endothelial: NOS3 (129040236).
- L-Glutamine => Ammonia. L-Glutamine + H2O <=> L-Glutamate + Ammonia (R00256, EC 3.5.1.2, 6.3.5.5). Catalysed by glutaminase: GLS2 (129010001), GLS (129031865); carbamoyl-phosphate synthase / aspartate carbamoyltransferase / dihydroorotase: CAD.
- 2-Oxoglutarate => L-Glutamate. L-Alanine + 2-Oxoglutarate <=> Pyruvate + L-Glutamate (R00258, EC 2.6.1.2). Catalysed by alanine transaminase: GPT2 (129015254), GPT (129042965).
- 2-Oxoglutarate => L-Glutamate. L-Aspartate + 2-Oxoglutarate <=> Oxaloacetate + L-Glutamate (R00355, EC 2.6.1.1). Catalysed by aspartate aminotransferase, cytoplasmic: GOT1L1 (129042493), GOT1 (129045246); aspartate aminotransferase, mitochondrial: GOT2 (129015268).

Name of this pathway: Arginine biosynthesis - Pongo pygmaeus (Bornean orangutan)
KEGG pathway ppyg00220
Class: Metabolism > Amino acid metabolism

Modules complete in this genome
- Urea cycle (M00029)
- Arginine biosynthesis, ornithine => arginine (M00844)
